Cell cycle organisation > mitosis and meiosis > meiotic recombination > meiotic double strand break processing > MRE11-RAD50-NBS1 (MRN) complex > component NBS1
Hordeum vulgare, MapMan bin assignment (PLAZA 5.0)

Identifier: 13.3.5.3.1.3
Parent bin: Cell cycle organisation > mitosis and meiosis > meiotic recombination > meiotic double strand break processing > MRE11-RAD50-NBS1 (MRN) complex

Genes assigned to this bin (1):
- Horvu_MOREX_1H01G271100
